A KEGG organism pathway
Organism: Lentzea guizhouensis (Prokaryotes > Bacteria > Actinomycetota > Lentzea)
Genes are placed on KEGG's reference pathway by orthology. The organism may not use every step.

Reactions
* Propenoyl-CoA <=> 3-Hydroxypropionyl-CoA. 3-Hydroxypropionyl-CoA <=> Propenoyl-CoA + H2O (R03045, EC 4.2.1.17). Catalysed by enoyl-CoA hydratase: BBK82_17220, BBK82_21130; 3-hydroxyacyl-CoA dehydrogenase / enoyl-CoA hydratase / 3-hydroxybutyryl-CoA epimerase: BBK82_23595.
* 3-Oxopropanoate => Acetyl-CoA. 3-Oxopropanoate + CoA + NAD+ <=> Acetyl-CoA + CO2 + NADH + H+ (R00705, EC 1.2.1.18, 1.2.1.27). Catalysed by malonate-semialdehyde dehydrogenase (acetylating) / methylmalonate-semialdehyde dehydrogenase: BBK82_16055, BBK82_27145.
* 3-Oxopropanoate => Acetyl-CoA. 3-Oxopropanoate + CoA + NADP+ <=> Acetyl-CoA + CO2 + NADPH + H+ (R00706, EC 1.2.1.18). Catalysed by malonate-semialdehyde dehydrogenase (acetylating) / methylmalonate-semialdehyde dehydrogenase: BBK82_16055, BBK82_27145.
* beta-Alanine <=> 3-Oxopropanoate. beta-Alanine + 2-Oxoglutarate <=> 3-Oxopropanoate + L-Glutamate (R00908, EC 2.6.1.19). Catalysed by 4-aminobutyrate aminotransferase: BBK82_27140; 4-aminobutyrate aminotransferase / (S)-3-amino-2-methylpropionate transaminase / 5-aminovalerate transaminase: BBK82_28075.
* beta-Alanine => Pantothenate. ATP + (R)-Pantoate + beta-Alanine <=> AMP + Diphosphate + Pantothenate (R02473, EC 6.3.2.1). Catalysed by pantoate--beta-alanine ligase: BBK82_12500.
* L-Aspartate => beta-Alanine. L-Aspartate <=> beta-Alanine + CO2 (R00489, EC 4.1.1.11). Catalysed by aspartate 1-decarboxylase: BBK82_12495.
* 5,6-Dihydrouracil <=> 3-Ureidopropionate. 5,6-Dihydrouracil + H2O <=> 3-Ureidopropionate (R02269, EC 3.5.2.2). Catalysed by dihydropyrimidinase: BBK82_27100.
* 3-Ureidopropionate <=> beta-Alanine. 3-Ureidopropionate + H2O <=> beta-Alanine + CO2 + Ammonia (R00905, EC 3.5.1.6). Catalysed by beta-ureidopropionase: BBK82_27105; beta-ureidopropionase / N-carbamoyl-L-amino-acid hydrolase: BBK82_19630.
* 3-Aminopropanal => beta-Alanine. 3-Aminopropanal + NAD+ + H2O <=> beta-Alanine + NADH + H+ (R00904, EC 1.2.1.3). Catalysed by aldehyde dehydrogenase (NAD+): BBK82_04785, BBK82_38705, BBK82_18670, BBK82_38140.
* 4-Aminobutyraldehyde => 4-Aminobutanoate. 4-Aminobutyraldehyde + NAD+ + H2O <=> 4-Aminobutanoate + NADH + H+ (R02549, EC 1.2.1.3). Catalysed by aldehyde dehydrogenase (NAD+): BBK82_04785, BBK82_38705, BBK82_18670, BBK82_38140.

The pathway described above: beta-Alanine metabolism - Lentzea guizhouensis
KEGG pathway led00410
Class: Metabolism > Metabolism of other amino acids
